Fatty acid biosynthesis in Pollutimonas harenae

Class: Lipid metabolism. Proteins placed by automatic annotation (unreviewed entries).

Member: enoyl-[acyl-carrier-protein] reductase (NADH) (EC 1.3.1.9). Genes: fabI (H0A62_00340, A0A853GTD2)
  a 2,3-saturated acyl-[ACP] + NAD(+) = a (2E)-enoyl-[ACP] + NADH + H(+) [RHEA:10240]
Member: beta-ketoacyl-[acyl-carrier-protein] synthase III (EC 2.3.1.180). Genes: fabH (H0A62_07940, A0A853H0G8)
  malonyl-[ACP] + acetyl-CoA + H(+) = 3-oxobutanoyl-[ACP] + CO2 + CoA [RHEA:12080]
Member: 3-oxoacyl-[acyl-carrier-protein] reductase (EC 1.1.1.100). Genes: fabG (H0A62_07950, A0A853GZK6)
  a (3R)-hydroxyacyl-[ACP] + NADP(+) = a 3-oxoacyl-[ACP] + NADPH + H(+) [RHEA:17397]
Member: beta-ketoacyl-[acyl-carrier-protein] synthase I (EC 2.3.1.41); beta-ketoacyl-[acyl-carrier-protein] synthase II (EC 2.3.1.179). Genes: fabF (H0A62_07960, A0A853H601)
  a fatty acyl-[ACP] + malonyl-[ACP] + H(+) = a 3-oxoacyl-[ACP] + holo-[ACP] + CO2 [RHEA:22836]
  (9Z)-hexadecenoyl-[ACP] + malonyl-[ACP] + H(+) = 3-oxo-(11Z)-octadecenoyl-[ACP] + holo-[ACP] + CO2 [RHEA:55040]
Other members. Genes: H0A62_00590 (A0A853GYF4), acpP (H0A62_07955, A0A853H4P8)
